Organism: Triticum aestivum
Source: MapMan bin assignment (PLAZA 5.0)

Genes assigned to this bin (8):
LOC123044215 LOC123052094 LOC123102578 LOC123106105 LOC123110764 LOC123119765 LOC123187950 TraesCS4B03G0960900

MapMan bin: RNA biosynthesis > DNA-dependent RNA polymerase (Pol) complexes > Pol I-V shared regulatory components > subunit 9
Identifier: 15.1.6.7
Parent bin: RNA biosynthesis > DNA-dependent RNA polymerase (Pol) complexes > Pol I-V shared regulatory components
